Spermidine biosynthesis in Vreelandella zhuhanensis

Class: Amine and polyamine biosynthesis. Proteins placed by automatic annotation (unreviewed entries).

Sub-pathway: spermidine from putrescine
Step 1 of 1: spermidine synthase (EC 2.5.1.16). Genes: speE (GPM19_07290, A0A7X3GZZ5)
  S-adenosyl 3-(methylsulfanyl)propylamine + putrescine = S-methyl-5'-thioadenosine + spermidine + H(+) [RHEA:12721]
